Organism: Tripterygium wilfordii. Proteins placed by automatic annotation (unreviewed entries).

Member: succinate-semialdehyde dehydrogenase (NAD(+)) (EC 1.2.1.24); succinate-semialdehyde dehydrogenase [NAD(P)(+)] (EC 1.2.1.16). Genes: HS088_TW21G00314 (A0A7J7C248)
  succinate semialdehyde + NAD(+) + H2O = succinate + NADH + 2 H(+) [RHEA:13217]

Pathway: 4-aminobutanoate degradation (amino-acid degradation) in Tripterygium wilfordii.
